Disease: Coffin-Siris syndrome 11
Species: Mus musculus
Database: Rat Genome Database disease ontology annotations
Description: A Coffin-Siris syndrome characterized by global developmental delay and impaired intellectual development associated with hypotonia, feeding difficulties, and variable dysmorphic features that has material basis in heterozygous mutation in the SMARCD1 gene on chromosome 12q13.12.
Identifier: DOID:0112372
Synonyms: CSS11
Parent terms: is a Coffin-Siris syndrome
Evidence codes: ISO sequence orthology

Genes annotated directly (1):
- Smarcd1 (SWI/SNF related BAF chromatin remodeling complex subunit D1): ISO from OMIM; ISO from ClinVar PMID:25741868
